Organism: Molothrus ater. Proteins placed by automatic annotation (unreviewed entries).

Member: tetrahydrofolate synthase (EC 6.3.2.17). Genes: Fpgs (MOLATE_R06016, A0A7L3UUY4)
  (6S)-5,6,7,8-tetrahydrofolyl-(gamma-L-Glu)(n) + L-glutamate + ATP = (6S)-5,6,7,8-tetrahydrofolyl-(gamma-L-Glu)(n+1) + ADP + phosphate + H(+) [RHEA:10580]

Pathway: tetrahydrofolylpolyglutamate biosynthesis (cofactor biosynthesis) in Molothrus ater.
